A KEGG organism pathway
Organism: Actinomyces viscosus (Prokaryotes > Bacteria > Actinomycetota > Actinomyces)
Genes are placed on KEGG's reference pathway by orthology. The organism may not use every step.

Reactions:
  Propan-2-ol <=> Acetone. Propan-2-ol + NAD+ <=> Acetone + NADH + H+ (R10703, EC 1.1.1.-). Catalysed by alcohol dehydrogenase: adh (NCTC10951_00717).
  Succinate <=> Fumarate. Quinone + Succinate <=> Hydroquinone + Fumarate (R02164, EC 1.3.5.1). Catalysed by succinate dehydrogenase flavoprotein subunit: frdA_2 (NCTC10951_02946), frdA_1 (NCTC10951_00004); succinate dehydrogenase iron-sulfur subunit: frdB_2 (NCTC10951_02947), frdB_1 (NCTC10951_00006); succinate dehydrogenase cytochrome b subunit: NCTC10951_02945, NCTC10951_00003.
  Pyruvate => Acetyl-CoA. Acetyl-CoA + Formate <=> CoA + Pyruvate (R00212, EC 2.3.1.54). Catalysed by formate C-acetyltransferase: pflB_1 (NCTC10951_00650).
  Pyruvate => (S)-2-Acetolactate. (S)-2-Acetolactate + CO2 <=> 2 Pyruvate (R00226, EC 2.2.1.6). Catalysed by acetolactate synthase I/II/III large subunit: ilvB1 (NCTC10951_00244); acetolactate synthase I/III small subunit: ilvH (NCTC10951_00245).

Name of this pathway: Butanoate metabolism - Actinomyces viscosus
KEGG pathway avc00650
Class: Metabolism > Carbohydrate metabolism
